Lipid IV(A) biosynthesis in Dickeya aquatica

Class: Glycolipid biosynthesis. Proteins placed by automatic annotation (unreviewed entries).

Sub-pathway: lipid IV(A) from (3R)-3-hydroxytetradecanoyl-[acyl-carrier-protein] and UDP-N-acetyl-alpha-D-glucosamine
Step 1 of 6: acyl-[acyl-carrier-protein]--UDP-N-acetylglucosamine O-acyltransferase (EC 2.3.1.129). Genes: lpxA (DAQ1742_03313, A0A375AEV7)
  a (3R)-hydroxyacyl-[ACP] + UDP-N-acetyl-alpha-D-glucosamine = a UDP-3-O-[(3R)-3-hydroxyacyl]-N-acetyl-alpha-D-glucosamine + holo-[ACP] [RHEA:67812]
Step 2 of 6: UDP-3-O-acyl-N-acetylglucosamine deacetylase (EC 3.5.1.108). Genes: lpxC (DAQ1742_03812, A0A375AER7)
  a UDP-3-O-[(3R)-3-hydroxyacyl]-N-acetyl-alpha-D-glucosamine + H2O = a UDP-3-O-[(3R)-3-hydroxyacyl]-alpha-D-glucosamine + acetate [RHEA:67816]
Step 3 of 6: UDP-3-O-(3-hydroxymyristoyl)glucosamine N-acyltransferase (EC 2.3.1.191). Genes: lpxD (DAQ1742_03315, A0A375AE14)
  a UDP-3-O-[(3R)-3-hydroxyacyl]-alpha-D-glucosamine + a (3R)-hydroxyacyl-[ACP] = a UDP-2-N,3-O-bis[(3R)-3-hydroxyacyl]-alpha-D-glucosamine + holo-[ACP] + H(+) [RHEA:53836]
  UDP-3-O-[(3R)-3-hydroxytetradecanoyl]-alpha-D-glucosamine + (3R)-hydroxytetradecanoyl-[ACP] = UDP-2-N,3-O-bis[(3R)-3-hydroxytetradecanoyl]-alpha-D-glucosamine + holo-[ACP] + H(+) [RHEA:17817]
Step 4 of 6: UDP-2,3-diacylglucosamine diphosphatase (EC 3.6.1.54). Genes: lpxH (DAQ1742_01164, A0A375A7T9)
  UDP-2-N,3-O-bis[(3R)-3-hydroxytetradecanoyl]-alpha-D-glucosamine + H2O = 2-N,3-O-bis[(3R)-3-hydroxytetradecanoyl]-alpha-D-glucosaminyl 1-phosphate + UMP + 2 H(+) [RHEA:25213]
Step 5 of 6: lipid-A-disaccharide synthase (EC 2.4.1.182). Genes: lpxB (DAQ1742_03312, A0A375ADE7)
  a lipid X + a UDP-2-N,3-O-bis[(3R)-3-hydroxyacyl]-alpha-D-glucosamine = a lipid A disaccharide + UDP + H(+) [RHEA:67828]
  2-N,3-O-bis[(3R)-3-hydroxytetradecanoyl]-alpha-D-glucosaminyl 1-phosphate + UDP-2-N,3-O-bis[(3R)-3-hydroxytetradecanoyl]-alpha-D-glucosamine = lipid A disaccharide (E. coli) + UDP + H(+) [RHEA:22668]
Step 6 of 6: tetraacyldisaccharide 4'-kinase (EC 2.7.1.130). Genes: lpxK (DAQ1742_02114, A0A375AAG6)
  a lipid A disaccharide + ATP = a lipid IVA + ADP + H(+) [RHEA:67840]
